Cc01_g18590 targets
Coffea canephora, PlantRegMap

Method: promoter scan with the factor's binding motif, no further support

Genes with the motif in their promoter (97):
Cc00_g01970, Cc00_g07580, Cc00_g12100, Cc00_g15520, Cc00_g18220, Cc00_g18840, Cc00_g20010, Cc00_g23970, Cc00_g24900, Cc00_g34760, Cc01_g04370, Cc01_g05160, Cc01_g05780, Cc01_g06170, Cc01_g09680, Cc01_g13010, Cc02_g00410, Cc02_g00920, Cc02_g01450, Cc02_g09820, Cc02_g09830, Cc02_g10270, Cc02_g10470, Cc02_g13520, Cc02_g18410,
Cc02_g20500, Cc02_g23670, Cc02_g25750, Cc02_g26020, Cc02_g30420, Cc02_g31950, Cc02_g37990, Cc03_g09920, Cc04_g00730, Cc04_g00800, Cc04_g03160, Cc04_g03260, Cc04_g04330, Cc04_g05310, Cc04_g05330, Cc04_g05520, Cc04_g07110, Cc04_g14600, Cc04_g16130, Cc05_g01700, Cc05_g03950, Cc05_g06050, Cc05_g10930, Cc05_g13220, Cc05_g15510,
Cc06_g02250, Cc06_g02840, Cc06_g03110, Cc06_g03950, Cc06_g05520, Cc06_g07760, Cc06_g16310, Cc06_g17190, Cc06_g17690, Cc06_g22040, Cc06_g23450, Cc07_g02070, Cc07_g02770, Cc07_g04180, Cc07_g09810, Cc07_g09820, Cc07_g12960, Cc07_g20570, Cc07_g21400, Cc08_g02550, Cc08_g05960, Cc08_g06350, Cc08_g06400, Cc08_g06680, Cc08_g07270,
Cc08_g11160, Cc08_g14960, Cc08_g16580, Cc09_g00630, Cc09_g02050, Cc09_g04200, Cc09_g06570, Cc09_g06850, Cc09_g07260, Cc09_g07310, Cc09_g09460, Cc10_g00550, Cc10_g01010, Cc10_g01500, Cc10_g02110, Cc10_g02980, Cc10_g04670, Cc11_g01620, Cc11_g06400, Cc11_g09850, Cc11_g12820, Cc11_g13870
